# AT1G75490 targets

Organism: Arabidopsis thaliana
Source: PlantRegMap
Method: promoter motif matches that lie in conserved elements or pass the FunTFBS conservation filter

Targets with a functional binding site (FunTFBS) (418):
2-Cys Prx B, AAT, ABCE1, ABCG8, ABO5, ADR1-L2, AGO3, AP1, ARO1, AT1G04945, AT1G05136, AT1G06840, AT1G08845, AT1G12050, AT1G12230, AT1G14970, AT1G14990, AT1G15830, AT1G16270, AT1G16430, AT1G17145, AT1G17520, AT1G18680, AT1G20100, AT1G20110,
AT1G20290, AT1G21528, AT1G23410, AT1G23700, AT1G26160, AT1G26640, AT1G26650, AT1G26750, AT1G30475, AT1G33260, AT1G34020, AT1G44414, AT1G47900, AT1G48640, AT1G50510, AT1G52510, AT1G53760, AT1G55880, AT1G55890, AT1G56180, AT1G56350, AT1G57720, AT1G58150, AT1G61690, AT1G61700,
AT1G62333, AT1G62970, AT1G65550, AT1G67792, AT1G69070, AT1G69300, AT1G73230, AT1G73470, AT1G73940, AT1G76050, AT1G76960, AT1G77170, AT1G77480, AT2G01480, AT2G01820, AT2G03130, AT2G04540, AT2G07746, AT2G07758, AT2G10920, AT2G12190, AT2G13422, AT2G13440, AT2G17850, AT2G18900,
AT2G19410, AT2G20060, AT2G20280, AT2G21720, AT2G22400, AT2G23070, AT2G23118, AT2G25200, AT2G25800, AT2G26120, AT2G28480, AT2G30560, AT2G31140, AT2G31920, AT2G32160, AT2G32179, AT2G34290, AT2G35040, AT2G35050, AT2G35140, AT2G35945, AT2G37310, AT2G37320, AT2G37585, AT2G38330,
AT2G38660, AT2G39020, AT2G39530, AT2G41225, AT2G41945, AT2G41950, AT2G42270, AT2G42320, AT2G44090, AT2G44255, AT2G44410, AT2G45530, AT2G46160, AT2G46230, AT2G46630, AT2G46900, AT3G01340, AT3G01820, AT3G01930, AT3G02630, AT3G02740, AT3G03100, AT3G03230, AT3G04350, AT3G05570,
AT3G05858, AT3G06180, AT3G06962, AT3G07215, AT3G07300, AT3G09670, AT3G09860, AT3G10030, AT3G10680, AT3G10860, AT3G11450, AT3G11460, AT3G13275, AT3G13277, AT3G13500, AT3G14060, AT3G17130, AT3G17250, AT3G17998, AT3G19940, AT3G21351, AT3G22180, AT3G23171, AT3G24518, AT3G24860,
AT3G26490, AT3G26580, AT3G26630, AT3G26950, AT3G27770, AT3G29305, AT3G44840, AT3G48237, AT3G48800, AT3G48810, AT3G49100, AT3G50140, AT3G50180, AT3G50230, AT3G50250, AT3G50540, AT3G52350, AT3G54000, AT3G54804, AT3G56770, AT3G59068, AT3G61550, AT4G00040, AT4G01400, AT4G02250,
AT4G04614, AT4G08395, AT4G08555, AT4G13720, AT4G14145, AT4G15830, AT4G16380, AT4G17180, AT4G17920, AT4G18150, AT4G18230, AT4G19610, AT4G23330, AT4G25680, AT4G26225, AT4G26230, AT4G26480, AT4G27050, AT4G27720, AT4G27852, AT4G28020, AT4G28800, AT4G29480, AT4G29490, AT4G30097,
AT4G30100, AT4G30845, AT4G31150, AT4G32350, AT4G33355, AT4G33467, AT4G33905, AT4G34310, AT4G35720, AT4G35730, AT4G37380, AT4G38260, AT4G38640, AT4G39590, AT5G01175, AT5G02730, AT5G04885, AT5G05120, AT5G05550, AT5G06980, AT5G07650, AT5G07760, AT5G08415, AT5G10370, AT5G10660,
AT5G10900, AT5G10910, AT5G11850, AT5G14530, AT5G14850, AT5G15400, AT5G15870, AT5G16220, AT5G17370, AT5G18180, AT5G18550, AT5G18661, AT5G19025, AT5G19900, AT5G19960, AT5G20181, AT5G22794, AT5G24980, AT5G25420, AT5G27390, AT5G27400, AT5G27410, AT5G27950, AT5G28660, AT5G35945,
AT5G37310, AT5G37340, AT5G37350, AT5G38720, AT5G38730, AT5G40970, AT5G41071, AT5G42110, AT5G42770, AT5G42950, AT5G43245, AT5G43590, AT5G44450, AT5G44540, AT5G45220, AT5G45360, AT5G46390, AT5G50136, AT5G53110, AT5G54860, AT5G55380, AT5G55580, AT5G56140, AT5G56940, AT5G58410,
AT5G59060, AT5G59070, AT5G59740, AT5G59945, AT5G60710, AT5G61412, AT5G62580, AT5G63000, AT5G63010, AT5G63480, AT5G64670, AT5G64680, AT5G65170, AT5G65340, AT5G65445, AT5G66960, ATL43, ATMG00250, ATSTE24, BAG6, BMY2, CalS7, CEV1, CKA3, COB,
CPSF73-II, cPT4, CRK24, CSI1, CYCP4;1, DEAR2, DRM2, EDA9, ELF7, ELO3, EMB1303, EMB1687, EMB1789, emb2411, emb2737, emb2742, EMB2762, EMB3143, EME1A, ERF10, ESP1, EULS3, EXO84B, FHIT, GDI1,
GGPS1, GRF7, HAP6, HCF136, HEN2, HIT1, HIT3, HSFA3, HSL1, IAA13, IDH-V, LBD19, LCL1, LpxC1, LpxC4, LSMT-L, LUL2, LWD2, MAML-4, MCM8, MED22B, MEE4, MGP, MLO13, MLO9,
MPK9, MS5, MSR1, MTM1, MYB77, MYB97, MYBR1, NAP7, NF-YC1, NF-YC4, NRPB5, NUC, OFP16, OTP43, PAC, PAP13, PCB2, PDIL5-1, PERK14, PGR5, PIE1, PLP5, PnsL2, POLD2, PPa3,
PRORP2, PUB22, PUB39, PUB49, QUA1, RABB1C, RAD23A, RAN-1, RAPTOR1, RBL, RBL5, RIBA2, RIBA3, RLK, ROS3, RPL3P, RPS28, RRP41L, scpl50, sks5, SLO1, SLP1, SOS5, SS4, STP9,
STY1, SUC2, SUT2, TAF12, TAF15b, TBL5, TEX1, Tic20-I, TIM23-1, TMKL1, TROL, UBP17, UBP7, UCP3, UKL3, WRKY39, XPL1, XXT4

Targets with a motif in a conserved element (1126):
AT2G44970, AT1G35830, AIRP2, CGL1, UNE2, AT3G56130, AT4G20760, AT3G51410, AQI, AT4G24610, AT4G26555, MLH1, AT5G35660, AT3G63400, AT1G74370, AT1G20691, AT4G25070, AT1G21350, AT4G35850, EYE, BAM7, AT2G30362, AT4G25550, AT3G56160, Tic20-IV,
HAM2, AT4G26770, AT2G27480, AT2G43210, AT2G01240, HB20, A/N-InvB, AT5G21378, AT3G09730, AT3G11100, AT3G62710, AT5G03590, emb1688, AT2G36570, AT3G45880, AT3G62500, AT1G27670, NDPK2, OEP16-1, URED, BAG5, AT4G38495, OLEO1, AtRZ-1c, FUS5,
AT3G43410, SHI, AT4G22580, AE7, TERT, AMT1;4, AT2G43370, AT3G02080, ABCB12, MYB87, NDB3, AT5G61865, PHB2, AT3G62360, GPAT6, PTAC6, AT2G34970, BTI1, AT5G51110, AT1G32530, SAF1, PUB23, WOX11, AT2G22420, PHOS32,
AT3G49930, AT1G08390, GulLO3, ATR1, ADF6, AT3G28695, AT1G53330, AT4G29420, AT3G52860, AT1G16650, AT4G16940, AT2G46490, AT2G36300, AT1G01910, AT5G13340, HSFA1E, AT5G60963, ATMG00950, AT4G30990, OGG1, AT3G50130, AT4G20840, AT5G27990, AT5G12980, AT1G02350,
AT4G09830, AT5G25070, ILP1, ARI7, AT2G37240, SCI1, CDSP32, AT1G49150, ATE2, AT3G01060, ARR3, AT3G01800, AT4G28430, AT4G11300, AT2G01060, ULT1, ABCI20, AT5G16340, AT5G63020, AT3G44010, SDHAF2, PABN1, AT1G29965, SK2, AT4G33960,
NAC019, AT1G48460, AT5G38212, AT1G28815, MORF6, AT1G08400, AT4G20190, AT2G42230, ATKDSA2, AT2G29820, LRP1, PEX13, CSR1, CRY3, NDL1, EDA12, AT5G07140, NOXY2, CRF1, AT3G06970, AT1G30890, AT4G27870, AT2G19630, AT5G67220, TIFY10B,
AT3G62620, AT2G24320, AT3G07530, AT5G02830, AT1G76590, WIP5, PSK2, AT2G48100, AT2G39518, AT4G32510, AT5G49530, CPK15, AT1G29760, AT1G79915, AT1G60080, NHX3, AT5G55670, AT3G11250, SP1L5, TRM10, AT2G14520, AT3G29310, PTP1, ATZW10, AT4G32900,
EDA6, AT4G28010, MRH2, CML37, MYB122, AT2G37362, AT3G56120, MEE16, EXO70B2, AT1G20480, TBL42, AT5G44300, AT2G18780, AT3G56830, AT1G78070, AT5G26890, AT3G11800, AT2G23390, SDH2-3, ITPK4, AT5G47360, AT3G11150, AT4G12710, PA200, AT1G02870,
AT3G06520, MIR860, AT5G07135, FLA13, AT5G50230, AT5G66840, AT1G23680, AT3G26700, PIRL2, PEX11E, NAGK, PFK2, LSM3A, NHL25, GolS1, AT1G14060, AT2G43870, DAA1, AAE1, AT1G23720, AT4G38280, AT3G19620, AT5G05965, AT2G04410, CBL,
SCAR2, MYB5, PNM1, DHAR3, AT5G67170, RAE1, PPa4, AT1G60380, AT3G48660, AT5G58000, AT5G18200, AT5G14600, AT4G03460, MEE50, AT2G22460, AT3G19360, FBS4, AT5G17380, PHT4;5, AT3G01920, ftsh9, ALPHA-VPE, PGSIP6, AT2G44200, RS2Z32,
XT2, GGPS3, RANGAP1, AT2G28920, AT1G31050, AT5G64735, LACS6, AT1G34360, AT1G44770, RUS2, MEF19, AT5G65495, AT5G06120, Y14, GLT1, AT2G38690, AT5G02890, AT3G25190, SEP4, PRMT3, AT5G66430, AT1G43860, AT5G51900, EMB2788, AT5G01940,
GIP1, AT5G51770, NTRC, UCH1, LARP6c, AT5G58980, AT2G31725, TIFY7, AT3G25716, AT3G62810, AT2G21690, WAG1, AT5G05450, AT2G24960, AT1G63550, AT5G54240, AT1G73820, PRS3, AT1G77940, AT1G16810, AT1G56085, AT5G48790, AT3G61750, AT3G52460, AT3G49645,
EIF2, AT1G70150, SK20, AT4G29870, LBD41, AT1G58983, AT1G29041, AT1G22860, AT2G43110, AT5G23910, AT1G73750, AT-HSFA5, AT1G44780, AT1G03650, CUL1, AT1G06470, SYP21, UGT85A4, LGT9, PAP15, RWA3, DBP1, AT5G49840, CCS, HOS1,
AT5G13780, AT3G13223, AT1G72530, NDL3, E2F1, AT5G65400, AT5G24450, AT5G41950, NUDX25, AT3G22070, XTH18, UGT84B2, AT1G65950, GT18, AT3G50370, AT3G12260, MYB119, EMB2219, OTC, AT5G62840, AT4G26490, NDB2, AT1G02160, AT3G47675, AT4G13110,
PRA1.E, FHY1, VHA-E2, APY2, AT4G37520, AT2G17630, RBP45A, AT1G08410, GID1C, emb2734, B160, AT3G60730, MSH3, SBI1, LHCB6, OCT3, AT4G40050, LBD1, AT3G01940, MRPL11, AT5G05985, AT2G32415, HMGB2, AT5G18850, VHP2;2,
AT2G32090, AT5G14680, bHLH11, MFP2, AT1G15825, AT4G08455, AGL30, AT5G58530, AT1G61770, FLA21, AT3G17626, AT5G40530, AT1G63980, RS31a, WRKY15, PHB4, LPPbeta, AT2G42670, AT1G63490, CCR3, IMPA-7, EMB2757, MYC3, ABCB29, AT1G71780,
AT1G29030, AT2G43140, AT1G33250, AT1G10330, CYCP1;1, RHB1A, MES13, AT2G04420, MES17, PRA1.B2, AT2G31740, AT4G08580, TOM2B, AT5G16235, AT3G11591, UGP2, AT3G05250, AT4G39345, AT3G06980, AT2G37555, AT4G21926, AT5G18525, AT2G21380, AT5G16420, AT5G04670,
AT4G06599, AT3G24490, EIF2 BETA, TOM22-V, AT3G02760, NAGS1, AT5G67411, BIG, TPR3, AT3G01620, HB51, AT2G28600, AT5G19300, CAND1, AT2G36370, AT5G50550, AT5G24740, AT3G02190, GCL2, AT1G71850, AT2G37035, AT3G45820, AT5G60460, AT1G22410, CNGC18,
AT5G24880, AT1G05380, AT5G60700, AT4G14805, AT5G58030, AT1G78280, AT1G02600, Fes1C, AGD6, TAF15, AT5G38670, AT5G15190, AT5G47690, AT5G19570, UMAMIT42, PBC1, AT1G01920, SIP2, AT3G58140, AT2G01710, SOX, ERL2, AT4G33060, AT5G05670, AT3G61680,
AT1G08280, EMB2752, AT3G63480, ATGRIP, AT1G28160, AT1G56400, AT3G02650, ISPF, MEF29, AT4G10740, HCEF1, AT4G14320, FEI1, AT2G42240, LIP2, AT5G01712, SDG20, AT1G44920, AT1G53325, AT2G19572, RBP47A, VFB1, ASN3, AT1G08750, AT5G63070,
ATMG00640, AT3G17740, MIR161, NRAMP1, SULA, AN, AT5G49555, AT2G04230, IPT1, TIC21, AT2G44735, PnsL4, AT1G07119, DBE1, AT4G24025, cpHsc70-2, AT5G12100, AT5G24879, AT3G26350, CRF9, STY2, CHR8, ALG3, AT3G62120, AT5G49665,
AT2G21195, AT2G36030, AT5G07150, AT3G57570, AT5G47030, AT5G05910, AT1G06020, AT5G42120, AT2G33847, MS3, EIF3E, CNGC16, AT1G52220, DUF9, AT5G57370, AT4G38810, CWINV5, AT5G08090, AT3G19274, AT4G26120, TIM13, AT4G21065, AT1G21200, AT2G04790, PIMT2,
AT3G45830, PSAH-1, ORC3, AT1G71470, AT1G64510, AT3G04590, AT5G51790, AT1G12030, SAR3, AT4G10815, ASPGB1, AT5G06670, AT1G22750, AT1G48450, AT5G46430, AT4G39745, AT1G79075, BIOF, AT5G05370, FASS, AT4G16710, AT1G06730, AT1G74270, AT5G23908, P5CS1,
AT1G15125, AT4G36370, AT3G26730, CPK16, HVA22B, AT4G38932, AT5G40520, AT3G07760, AT1G11640, AT1G02890, AT3G26130, AT3G29763, AT3G03150, PHR1, AT4G18940, AT4G39986, PID2, AT4G33760, SK21, HKL3, CLPC1, CDPK6, AMK2, AT3G49370, LHCB4.2,
AT5G65207, FACE2, SECE1, AT1G48560, AT5G05330, AT2G07776, MOS7, AT1G21610, AT5G67010, AT1G80550, LFY, AT3G45770, AT2G33430, AT5G38840, AT2G44420, AT1G30910, AT4G10750, AT1G59359, AT4G27090, SUVH3, AT2G41760, AT1G10720, EMB93, MIR848, WDR55,
AT4G21903, ENT1, AT1G17330, AT1G18280, AT3G42660, AT3G13740, AT1G02816, ATDUF1, AT2G22530, AT4G05170, DPMS1, ATSUV3, cPT9, AT4G36580, AT3G47020, AT5G13620, TLP11, ATRPAC42, AT1G28540, AT3G05130, AT3G62850, TIM17-1, AT2G27660, AT1G06720, PDE331,
AT5G59020, AACT1, AT2G05590, AT4G39320, AT5G35110, AT4G38052, AT3G02010, AT5G44330, FRL1, TET4, AT2G39805, AT1G61415, AT3G09630, AT3G01630, AT4G07950, ATMG01370, MIRO1, ATSERAT3;1, AT4G36550, GAUT3, NOL, RABA6a, DRB4, AT5G62650, AT1G71730,
RBL2, rps19, SDH1-2, BARD1, AT4G39150, AT5G60610, CCD7, AT1G06210, AT5G14030, AT1G72030, HVA22H, AtSPO22, AT5G35580, AT1G73885, AT4G14920, AT4G35270, AT5G18540, AT4G32960, SAR1, AT2G35830, SRF6, AT2G25740, CPB, PAR2, LOH1,
AT3G62450, AT4G31020, AT2G38695, AT5G21020, AT1G14810, AT1G14590, AT3G15260, AT2G18090, WDR5b, GLCAK, AT3G17620, AT5G28750, PUX1, AT-HSFA7B, AT4G02320, SNM1, AT5G05600, AT3G52070, LKP2, AT3G04780, APC7, AT5G40460, ATMG00070, ENODL8, PLS,
AT5G65440, UMAMIT43-psi, AT5G06360, AT3G25430, AT1G63300, EMB3129, AT1G66110, XXT5, emb1473, AT5G25080, AT1G33415, AT1G52342, MBAC1, AT2G38430, AT1G71460, AT1G49140, AT5G12320, AT3G61010, AT4G36245, RTL1, AT5G04440, UGT71B1, AT1G17350, AT1G24350, AT1G78790,
AT5G61620, AT4G00895, AT4G36105, ATMG00140, AT5G02280, AT1G03140, AT3G18870, SWI3C, AT1G03250, MAP65-2, CFM2, AT3G06410, AT3G47010, IRX9-L, AT3G16990, AT1G43245, AT2G36053, MYB42, ABI4, ATS1, AT4G01290, AT5G13830, AT5G53070, AT3G58110, AT3G22980,
IAA12, AT4G00305, AT1G30800, AT4G16215, AT1G21770, AT2G34190, ASG3, AT2G07640, AT4G25410, emb2731, ATMG01380, AT1G57850, NOXY38, AT3G61160, CPK5, SETH3, AT5G19151, ENA, AT1G07310, AT1G51160, AT4G34840, AT5G08110, AT1G03610, AT5G14240, AT5G02450,
RAD54, AT5G35100, AT3G06150, AT2G15440, AT5G01710, AT5G58450, AT3G29330, ADS2, GLB3, ICME-LIKE2, AT5G08450, AT4G01865, AT2G42020, LCV1, ENODL7, AT2G19730, AT2G20784, AT3G15670, AT5G05180, AT1G79290, EBS5, AT2G25640, GI, NF-YB3, AT2G33420,
WTF1, AT3G63380, AT1G65080, AT1G58684, NHL22, AT1G14310, NodGS, AT4G35655, ELF4, AT5G66860, AT5G02870, PRA1.B3, AT4G21520, AT2G44198, LTPG1, AT4G02725, ELF4-L1, AT5G16860, AT3G48490, AT4G39838, AT1G70590, AT1G12470, PK1, AT3G26890, AT4G18460,
AT1G06750, AT3G02200, AT1G01890, AT3G51980, AT3G18410, AT1G56080, AT3G61800, BBC1, ASA2, AT4G24030, AT1G16800, BIO2, SS1, AT1G51550, NHL8, ASHR2, PSAH2, AT3G44870, AT1G80750, AT1G62780, AT1G11510, rps15ab, MYB11, CBL3, AT3G52060,
AT1G65020, AT2G17030, AT1G72020, AT1G08950, AT5G02815, EMB2261, AT4G23420, ATG10, CLUB, AT1G49170, STV1, AT2G40010, MIR319b, AT5G12310, AT3G11960, AT2G02400, BZIP61, AT5G47090, AT3G51190, AT3G44370, HB26, AT4G34035, AT1G62790, AT1G75335, AT3G18260,
AT3G50651, CKB2, EC1.4, AT1G02740, AT1G78990, ATKRS-1, AT4G31441, AT3G61080, AT1G02750, AT5G43870, AT3G09720, QWRF3, AT5G07980, AT1G20070, AT5G07960, LEJ1, AT2G43760, AT2G32130, AT1G03150, AT4G01040, AT5G11340, ASA1, XIF, AT4G31430, AT1G06200,
AT4G20790, AT1G13610, AT3G49910, AT3G49725, AT4G00893, FIP2, OZS1, AT2G45320, AT2G07774, AT3G59980, AT1G18540, AT1G08710, AT3G51250, AT1G63850, ORP1A, CH1, PME44, AT1G15900, AT3G09410, HUB2, AT4G35985, AT3G26360, AT5G55600, NFXL2, AT3G27865,
AT3G18295, AT4G36050, AT1G48820, AT1G65230, AT2G23321, AT3G11470, OSM34, CYP77A5P, AT3G29300, AT3G19630, SVR1, AT3G62370, CIL, AT2G10550, AT5G11960, SEC15B, APC4, AT5G19150, OPT4, KCO1, AT3G55160, CIPK18, AT4G19150, AT5G55110, EMB3012,
RIPK, PRR9, AT3G58450, RLP51, AT2G48080, AT1G19485, ELP2, AT3G49400, AT2G43720, AT3G58600, AT2G43930, AT1G18560, AT1G13820, AT1G11125, PDCB5, MRL1, AT3G54750, PERK12, AT4G36808, AT5G50090, ALDH5F1, ETR1, AT2G35859, AT3G44190, MEE69,
AT3G58660, GUN4, AT3G09580, AT2G43800, AT3G48298, INO80, AT1G52630, AT2G42650, AT3G05220, AT1G02960, AT3G24840, FH4, AT2G21290, PRA1.A2, ORC5, AT5G57150, AT5G38220, AT1G48550, AT1G44960, AT1G68568, AT5G33280, AT3G06270, AT5G61170, AT2G47530, AT3G04732,
AT5G18390, AT3G16740, AT1G14345, SEF, AT5G13760, GLY2, AT2G14255, AT3G16010, AT5G50650, AT1G65070, AT4G26400, AT2G03320, FAP1, AT1G33290, NF-YB11, AT5G10710, BGLU46, AT5G04810, FAMT, AT1G77405, AT5G06043, ATMG00940, AT3G19970, MGT5, AT5G09800,
AT3G50790, PSAO, AT3G61810, AT2G06960, AT4G38050, AT2G31018, TPR16, AT5G44760, HB-8, EIF4B1, AT4G01870, IMS1, CAT5, AT1G74060, AT5G11330, AT3G47610, AT5G49110, APO4, AT4G18465, AT1G24360, AT2G21700, AT2G44730, WRKY25, AT1G72100, AGO5,
AT5G61350, AT5G55220, AT3G05300, AT3G04160, AKR2, MBD5, AT2G17020, GEK1, AT4G24840, AT3G46450, AT4G27100, AT5G41690, AT1G12020, PGPS2, AT2G32560, KDTA, AT5G14050, ATRAD17, AT2G43871, AT5G47930, AT1G71350, AT4G02820, AT4G17085, IMD2, AT1G05840,
BRXL1, BBM, AT2G01070, AT3G01360, AT3G49410, XRN3, AT3G06320, AT2G20920, AT4G16400, AT4G08460, AT1G71740, TAF6B, AT3G01790, AT1G62421, AT5G25754, AT4G37920, LFR, AGP18, AT3G09430, AT1G07615, MSR2, AT5G52960, AT1G10320, PLP8, CESA2,
4CL1

Family: ERF
Product: Integrase-type DNA-binding superfamily protein
